# Protein biosynthesis > ribosome biogenesis > rRNA biosynthesis > ITS1 rRNA removal

Organism: Oryza sativa Japonica Group
Source: MapMan bin assignment (MapMan store resource 541)

Protein biosynthesis > ribosome biogenesis > rRNA biosynthesis > ITS1 rRNA removal > assembly factor (BRIX1) (1):
LOC4329832

Protein biosynthesis > ribosome biogenesis > rRNA biosynthesis > ITS1 rRNA removal > pre-rRNA cleavage factor (SLX9/SAHY) (1):
LOC4351878

Protein biosynthesis > ribosome biogenesis > rRNA biosynthesis > ITS1 rRNA removal > pre-rRNA processing endonuclease (NOB1) (1):
LOC4328064

Identifier: 17.1.1.8
Parent bin: Protein biosynthesis > ribosome biogenesis > rRNA biosynthesis
Child terms with annotated genes: Protein biosynthesis > ribosome biogenesis > rRNA biosynthesis > ITS1 rRNA removal > assembly factor (BRIX1) (1); Protein biosynthesis > ribosome biogenesis > rRNA biosynthesis > ITS1 rRNA removal > pre-rRNA cleavage factor (SLX9/SAHY) (1); Protein biosynthesis > ribosome biogenesis > rRNA biosynthesis > ITS1 rRNA removal > pre-rRNA processing endonuclease (NOB1) (1)
